# Propanoate metabolism - Corynebacterium casei
KEGG pathway ccg00640
Organism: Corynebacterium casei (Prokaryotes > Bacteria > Actinomycetota > Corynebacterium)
Derived from the reference map by orthology, which does not show that the pathway is active here.
Class: Metabolism > Carbohydrate metabolism

Reactions
- Propenoyl-CoA <=> 3-Hydroxypropionyl-CoA. 3-Hydroxypropionyl-CoA <=> Propenoyl-CoA + H2O (R03045, EC 4.2.1.17). Catalysed by enoyl-CoA hydratase: CCASEI_04165.
- 3-Oxopropanoate => Acetyl-CoA. 3-Oxopropanoate + CoA + NAD+ <=> Acetyl-CoA + CO2 + NADH + H+ (R00705, EC 1.2.1.18, 1.2.1.27). Catalysed by malonate-semialdehyde dehydrogenase (acetylating) / methylmalonate-semialdehyde dehydrogenase: CCASEI_04200.
- 3-Oxopropanoate => Acetyl-CoA. 3-Oxopropanoate + CoA + NADP+ <=> Acetyl-CoA + CO2 + NADPH + H+ (R00706, EC 1.2.1.18). Catalysed by malonate-semialdehyde dehydrogenase (acetylating) / methylmalonate-semialdehyde dehydrogenase: CCASEI_04200.
- Propanoyl-CoA => (S)-Methylmalonyl-CoA. ATP + Propanoyl-CoA + HCO3- <=> ADP + Orthophosphate + (S)-Methylmalonyl-CoA (R01859, EC 6.4.1.3). Catalysed by acetyl-CoA/propionyl-CoA/long-chain acyl-CoA carboxylase, biotin carboxylase, biotin carboxyl carrier protein: CCASEI_13285, CCASEI_03530; propionyl-CoA/long-chain acyl-CoA carboxylase carboxyl transferase subunit: CCASEI_03595, CCASEI_03600; acyl-CoA carboxylase epsilon subunit: CCASEI_03590.
- Oxaloacetate + Propanoyl-CoA <=> 2-Methylcitrate. 2-Methylcitrate + CoA <=> Propanoyl-CoA + Oxaloacetate + H2O (R00931, EC 2.3.3.5). Catalysed by 2-methylcitrate synthase: CCASEI_03490.
- 2-Methylcitrate => (Z)-But-2-ene-1,2,3-tricarboxylate. 2-Methylcitrate <=> (Z)-But-2-ene-1,2,3-tricarboxylate + H2O (R04424, EC 4.2.1.79). Catalysed by 2-methylcitrate dehydratase: CCASEI_11970, CCASEI_03480.
- (2S,3R)-3-Hydroxybutane-1,2,3-tricarboxylate <=> Succinate. (2S,3R)-3-Hydroxybutane-1,2,3-tricarboxylate <=> Pyruvate + Succinate (R00409, EC 4.1.3.30). Catalysed by methylisocitrate lyase: CCASEI_03485.
- Propanoyl-CoA <=> Propionyladenylate. Propionyladenylate + CoA <=> AMP + Propanoyl-CoA (R00926, EC 6.2.1.1). Catalysed by acetyl-CoA synthetase: CCASEI_04175.
- Propionyladenylate <=> Propanoate. ATP + Propanoate <=> Diphosphate + Propionyladenylate (R01354, EC 6.2.1.1). Catalysed by acetyl-CoA synthetase: CCASEI_04175.
- Propanoyl phosphate <=> Propanoyl-CoA. Propanoyl-CoA + Orthophosphate <=> Propanoyl phosphate + CoA (R00921, EC 2.3.1.8). Catalysed by phosphate acetyltransferase: eutD (CCASEI_12780).
- Enzyme N6-(dihydrolipoyl)lysine => Enzyme N6-(lipoyl)lysine. Enzyme N6-(dihydrolipoyl)lysine + NAD+ <=> Enzyme N6-(lipoyl)lysine + NADH + H+ (R07618, EC 1.8.1.4). Catalysed by dihydrolipoyl dehydrogenase: CCASEI_02080.
- Propanoate <=> Propanoyl phosphate. ATP + Propanoate <=> ADP + Propanoyl phosphate (R01353, EC 2.7.2.1). Catalysed by acetate kinase: CCASEI_12775.
- beta-Alanine <=> 3-Oxopropanoate. beta-Alanine + 2-Oxoglutarate <=> 3-Oxopropanoate + L-Glutamate (R00908, EC 2.6.1.19). Catalysed by 4-aminobutyrate aminotransferase / (S)-3-amino-2-methylpropionate transaminase / 5-aminovalerate transaminase: CCASEI_04040.
- Acetyl-CoA => Malonyl-CoA. ATP + Acetyl-CoA + HCO3- <=> ADP + Orthophosphate + Malonyl-CoA (R00742, EC 6.4.1.2). Catalysed by acetyl-CoA/propionyl-CoA/long-chain acyl-CoA carboxylase, biotin carboxylase, biotin carboxyl carrier protein: CCASEI_13285, CCASEI_03530.
- (S)-Methylmalonate semialdehyde => Propanoyl-CoA. (S)-Methylmalonate semialdehyde + CoA + NAD+ <=> Propanoyl-CoA + CO2 + NADH + H+ (R00935, EC 1.2.1.27). Catalysed by malonate-semialdehyde dehydrogenase (acetylating) / methylmalonate-semialdehyde dehydrogenase: CCASEI_04200.
- Succinate <=> Succinyl-CoA. ATP + Succinate + CoA <=> ADP + Orthophosphate + Succinyl-CoA (R00405, EC 6.2.1.5). Catalysed by succinyl-CoA synthetase alpha subunit: CCASEI_00140; succinyl-CoA synthetase beta subunit: sucC (CCASEI_00135).
- 2-Hydroxybutanoic acid <=> 2-Oxobutanoate. 2-Hydroxybutanoic acid + NAD+ <=> 2-Oxobutanoate + NADH + H+ (R01000, EC 1.1.1.27). Catalysed by L-lactate dehydrogenase: ldh (CCASEI_13390).

Compounds on the reference map, across all species
Acetyl-CoA; Succinate; Thiamin diphosphate; Malonyl-CoA; Succinyl-CoA; beta-Alanine; Propanoyl-CoA; 2-Oxobutanoate; Glycerone phosphate; Propanoate; (S)-Lactate; 3-Oxopropanoate; (S)-Lactaldehyde; Propanal; Acrylic acid; Methylglyoxal; Propane-1,2-diol; (S)-Methylmalonyl-CoA; Propynoate; Lactoyl-CoA; Propenoyl-CoA; 3-Hydroxypropanoate; (R)-Methylmalonyl-CoA; Methylmalonate; 2-Methylcitrate; beta-Alanyl-CoA; Propanoyl phosphate; (Z)-But-2-ene-1,2,3-tricarboxylate; (2S,3R)-3-Hydroxybutane-1,2,3-tricarboxylate; Hydroxyacetone; 3-Hydroxypropionyl-CoA; Propane-1-ol; Propionyladenylate; 2-Hydroxybutanoic acid; 3-Oxopropionyl-CoA; (S)-Methylmalonate semialdehyde; Enzyme N6-(lipoyl)lysine; Enzyme N6-(dihydrolipoyl)lysine; 2-(alpha-Hydroxypropyl)thiamine diphosphate; Enzyme N6-(S-propyldihydrolipoyl)lysine; 2-Methyl-trans-aconitate

Modules complete in this genome
- Methylcitrate cycle (M00982)

Related pathways
- Glycolysis / Gluconeogenesis; Citrate cycle (TCA cycle); Glycine, serine and threonine metabolism; Cysteine and methionine metabolism; Valine, leucine and isoleucine degradation; beta-Alanine metabolism; Pyruvate metabolism; C5-Branched dibasic acid metabolism; Pantothenate and CoA biosynthesis
